A KEGG organism pathway
Organism: Serpentinimonas raichei (Prokaryotes > Bacteria > Betaproteobacteria > Serpentinimonas)
Derived from the reference map by orthology, which does not show that the pathway is active here.

[Reaction sequence 1 (genes listed for only part of it)]
1. L-Aspartate => 4-Phospho-L-aspartate. ATP + L-Aspartate <=> ADP + 4-Phospho-L-aspartate (R00480, EC 2.7.2.4). Catalysed by aspartate kinase: lysC (SRAA_1246).
2. 4-Phospho-L-aspartate => L-Aspartate 4-semialdehyde. L-Aspartate 4-semialdehyde + Orthophosphate + NADP+ <=> 4-Phospho-L-aspartate + NADPH + H+ (R02291, EC 1.2.1.11). Catalysed by aspartate-semialdehyde dehydrogenase: SRAA_1698.
3. L-Aspartate 4-semialdehyde <=> L-Homoserine. L-Homoserine + NAD+ <=> L-Aspartate 4-semialdehyde + NADH + H+ (R01773, EC 1.1.1.3). Catalysed by homoserine dehydrogenase: thrA (SRAA_0765). Alternatively: L-Homoserine + NADP+ <=> L-Aspartate 4-semialdehyde + NADPH + H+ (R01775, EC 1.1.1.3). Catalysed by homoserine dehydrogenase: thrA.
4. L-Homoserine <=> O-Succinyl-L-homoserine. Succinyl-CoA + L-Homoserine <=> CoA + O-Succinyl-L-homoserine (R01777, EC 2.3.1.46). Catalysed by homoserine O-acetyltransferase/O-succinyltransferase: metX (SRAA_1850).
5. O-Succinyl-L-homoserine => L-Cystathionine. Reaction R03260. No gene is listed for this step.
6. From the product of step 3: L-Homoserine => O-Phospho-L-homoserine. Reaction R01771. No gene is listed for this step.
7. O-Phospho-L-homoserine => L-Cystathionine. Reaction R13363. No gene is listed for this step.
8. L-Cystathionine => L-Homocysteine. L-Cystathionine + H2O <=> L-Homocysteine + Ammonia + Pyruvate (R01286, EC 4.4.1.13). Catalysed by cysteine-S-conjugate beta-lyase: SRAA_0682.
9. L-Homocysteine => L-Methionine. 5-Methyltetrahydrofolate + L-Homocysteine <=> Tetrahydrofolate + L-Methionine (R00946, EC 2.1.1.13). Catalysed by 5-methyltetrahydrofolate--homocysteine methyltransferase: SRAA_1961, SRAA_2360. Alternatively: 5-Methyltetrahydropteroyltri-L-glutamate + L-Homocysteine <=> Tetrahydropteroyltri-L-glutamate + L-Methionine (R04405, EC 2.1.1.14). Catalysed by 5-methyltetrahydropteroyltriglutamate--homocysteine methyltransferase: SRAA_1076.

[Reaction sequence 2 (genes listed for only part of it)]
1. L-Methionine => S-Adenosyl-L-methionine. Orthophosphate + Diphosphate + S-Adenosyl-L-methionine <=> ATP + L-Methionine + H2O (R00177, EC 2.5.1.6). Catalysed by S-adenosylmethionine synthetase: SRAA_0260.
2. S-Adenosyl-L-methionine => S-Adenosyl-L-homocysteine. S-Adenosyl-L-methionine + DNA cytosine <=> S-Adenosyl-L-homocysteine + 5-Methylcytosine in DNA (R04858, EC 2.1.1.37). Catalysed by DNA (cytosine-5)-methyltransferase 1: dcm_1 (SRAA_1232).
3. S-Adenosyl-L-homocysteine => L-Homocysteine. S-Adenosyl-L-homocysteine + H2O <=> Adenosine + L-Homocysteine (R00192, EC 3.13.2.1). Catalysed by adenosylhomocysteinase: ahcY (SRAA_1970).
4. L-Serine + L-Homocysteine => L-Cystathionine. Reaction R01290. No gene is listed for this step.

[Further reactions]
* 5'-Methylthioadenosine => 5-Methylthio-D-ribose. 5'-Methylthioadenosine + H2O <=> Adenine + 5-Methylthio-D-ribose (R01401, EC 3.2.2.9). Catalysed by adenosylhomocysteine nucleosidase: SRAA_2284.
* 5'-Methylthioadenosine => S-Methyl-5-thio-D-ribose 1-phosphate. 5'-Methylthioadenosine + Orthophosphate <=> Adenine + S-Methyl-5-thio-D-ribose 1-phosphate (R01402, EC 2.4.2.28). Catalysed by purine-nucleoside/S-methyl-5'-thioadenosine phosphorylase / adenosine deaminase: SRAA_0590.
* 4-Methylthio-2-oxobutanoic acid => L-Methionine. 4-Methylthio-2-oxobutanoic acid + L-Glutamate <=> L-Methionine + 2-Oxoglutarate (R07396, EC 2.6.1.57). Catalysed by aromatic-amino-acid transaminase: aspC (SRAA_1303).
* S-Adenosyl-L-homocysteine => S-Ribosyl-L-homocysteine. S-Adenosyl-L-homocysteine + H2O <=> S-Ribosyl-L-homocysteine + Adenine (R00194, EC 3.2.2.9). Catalysed by adenosylhomocysteine nucleosidase: SRAA_2284.
* L-Serine <=> O-Acetyl-L-serine. L-Serine + Acetyl-CoA <=> O-Acetyl-L-serine + CoA (R00586, EC 2.3.1.30). Catalysed by serine O-acetyltransferase: cysE (SRAA_0454).
* Methanethiol => L-Methionine. O-Acetyl-L-homoserine + Methanethiol <=> L-Methionine + Acetate (R00651, EC 2.5.1.49). Catalysed by O-acetylhomoserine (thiol)-lyase: SRAA_0903.
* L-Homoserine => O-Acetyl-L-homoserine. Acetyl-CoA + L-Homoserine <=> CoA + O-Acetyl-L-homoserine (R01776, EC 2.3.1.31). Catalysed by homoserine O-acetyltransferase/O-succinyltransferase: metX.
* O-Acetyl-L-homoserine => L-Homocysteine. O-Acetyl-L-homoserine + Hydrogen sulfide <=> L-Homocysteine + Acetate (R01287, EC 2.5.1.49). Catalysed by O-acetylhomoserine (thiol)-lyase: SRAA_0903.
* O-Acetyl-L-homoserine => L-Homocysteine. O-Acetyl-L-homoserine + Thiosulfate + Thioredoxin + H+ <=> L-Homocysteine + Sulfite + Thioredoxin disulfide + Acetate (R02026). Catalysed by O-acetylhomoserine (thiol)-lyase: SRAA_0903.
* 2-Oxobutanoate <=> (S)-2-Aminobutanoate. (S)-2-Aminobutanoate + 2-Oxoglutarate <=> 2-Oxobutanoate + L-Glutamate (R10991, EC 2.6.1.42). Catalysed by branched-chain amino acid aminotransferase: SRAA_0331.
* (S)-2-Aminobutanoate => gamma-L-Glutamyl-L-2-aminobutyrate. ATP + L-Glutamate + (S)-2-Aminobutanoate <=> ADP + Orthophosphate + gamma-L-Glutamyl-L-2-aminobutyrate (R10993, EC 6.3.2.2). Catalysed by glutamate---cysteine ligase: SRAA_1841.
* gamma-L-Glutamyl-L-2-aminobutyrate => Ophthalmate. ATP + gamma-L-Glutamyl-L-2-aminobutyrate + Glycine <=> ADP + Orthophosphate + Ophthalmate (R10994, EC 6.3.2.3). Catalysed by glutathione synthase: gshB (SRAA_1840).
* O-Succinyl-L-homoserine => L-Homocysteine. O-Succinyl-L-homoserine + Hydrogen sulfide <=> L-Homocysteine + Succinate (R01288, EC 2.5.1.-). Catalysed by O-succinylhomoserine sulfhydrylase: SRAA_1480.
* L-Cysteine <=> Pyruvate. L-Cysteine + H2O <=> Hydrogen sulfide + Pyruvate + Ammonia (R00782, EC 4.4.1.13). Catalysed by cysteine-S-conjugate beta-lyase: SRAA_0682.
* L-Cystine => Thiocysteine. L-Cystine + H2O <=> Pyruvate + Ammonia + Thiocysteine (R02408, EC 4.4.1.13). Catalysed by cysteine-S-conjugate beta-lyase: SRAA_0682.
* O-Phospho-L-serine <=> 3-Phosphonooxypyruvate. O-Phospho-L-serine + 2-Oxoglutarate <=> 3-Phosphonooxypyruvate + L-Glutamate (R04173, EC 2.6.1.52). Catalysed by phosphoserine aminotransferase: SRAA_1430.
* 3-Phosphonooxypyruvate <=> 3-Phospho-D-glycerate. 3-Phospho-D-glycerate + NAD+ <=> 3-Phosphonooxypyruvate + NADH + H+ (R01513, EC 1.1.1.95). Catalysed by D-3-phosphoglycerate dehydrogenase / 2-oxoglutarate reductase: SRAA_0670.
* O-Acetyl-L-serine => S-Sulfo-L-cysteine. O-Acetyl-L-serine + Thiosulfate <=> S-Sulfo-L-cysteine + Acetate (R03132, EC 2.5.1.144). Catalysed by S-sulfo-L-cysteine synthase (O-acetyl-L-serine-dependent): cysM (SRAA_1524).
* (2R)-3-Sulfolactate <=> 3-Sulfopyruvate. (2R)-3-Sulfolactate + NAD+ <=> 3-Sulfopyruvate + NADH + H+ (R07136, EC 1.1.1.37). Catalysed by malate dehydrogenase: mdh (SRAA_1684).

This pathway is Cysteine and methionine metabolism - Serpentinimonas raichei.
KEGG pathway cbaa00270
Class: Metabolism > Amino acid metabolism
